3-deoxy-D-manno-octulosonate biosynthesis in Hymenobacter jejuensis

Class: Carbohydrate biosynthesis. Proteins placed by automatic annotation (unreviewed entries).

Sub-pathway: 3-deoxy-D-manno-octulosonate from D-ribulose 5-phosphate
Step 2 of 3: 3-deoxy-8-phosphooctulonate synthase (EC 2.5.1.55). Genes: FHG12_14090 (A0A5B8A1A4)
  D-arabinose 5-phosphate + phosphoenolpyruvate + H2O = 3-deoxy-alpha-D-manno-2-octulosonate-8-phosphate + phosphate [RHEA:14053]
